Protein homeostasis > ubiquitin-proteasome system > 26S proteasome > 20S core particle > beta-type components > component beta type-5
Actinidia chinensis, MapMan bin assignment (PLAZA 5.0)

Identifier: 19.2.5.1.2.5
Parent bin: Protein homeostasis > ubiquitin-proteasome system > 26S proteasome > 20S core particle > beta-type components

Genes assigned to this bin (3):
- Actinidia09660
- Actinidia30663
- Actinidia08079
